Organism: Soboliphyme baturini. Proteins placed by automatic annotation (unreviewed entries).

Sub-pathway: protein N(6)-(lipoyl)lysine from octanoyl-[acyl-carrier-protein]
Step 1 of 2: lipoyl(octanoyl) transferase (EC 2.3.1.181). Genes: SBAD_LOCUS2528 (A0A183IFY4)
  octanoyl-[ACP] + L-lysyl-[protein] = N(6)-octanoyl-L-lysyl-[protein] + holo-[ACP] + H(+) [RHEA:17665]
Step 2 of 2: lipoyl synthase (EC 2.8.1.8). Genes: SBAD_LOCUS11075 (A0A183J5C7)
  [[Fe-S] cluster scaffold protein carrying a second [4Fe-4S](2+) cluster] + N(6)-octanoyl-L-lysyl-[protein] + 2 oxidized [2Fe-2S]-[ferredoxin] + 2 S-adenosyl-L-methionine + 4 H(+) = [[Fe-S] cluster scaffold protein] + N(6)-[(R)-dihydrolipoyl]-L-lysyl-[protein] + 4 Fe(3+) + 2 hydrogen sulfide + 2 5'-deoxyadenosine + 2 L-methionine + 2 reduced [2Fe-2S]-[ferredoxin] [RHEA:16585]

Pathway: protein lipoylation via endogenous pathway (protein modification) in Soboliphyme baturini.
